Cellular respiration > oxidative phosphorylation > NADH dehydrogenase complex > non-core modules > alpha subcomplex > component NDUFA1
Secale cereale, MapMan bin assignment (PLAZA 5.0)

Identifier: 2.4.1.4.1.1
Parent bin: Cellular respiration > oxidative phosphorylation > NADH dehydrogenase complex > non-core modules > alpha subcomplex

Genes assigned to this bin (1):
- GWHGASIY003941
